Fatty acid oxidation in Parabacteroides distasonis ERR1022330
Subsystem of AGORA2 Parabacteroides distasonis ERR1022330, a genome-scale metabolic model of Parabacteroides distasonis ERR1022330, version 2.01. It holds 3 reactions and 7 genes.
Reactions are grouped by the subsystem they have in other AGORA2 strains.

1. Acetyl Coenzyme A Carboxylase, EC 6.4.1.2
   Acetyl-CoA + ATP + Bicarbonate -> ADP + proton + Malonyl-CoA + hydrogenphosphate  (cytoplasm)
   Genes: ERR1022330.contigs.RAST.CDS.2020 or ERR1022330.contigs.RAST.CDS.874
   Rhea 11311; KEGG R00742; MetaNetX MNXR95219

2. Malonyl Coenzyme A-Acp Transacylase, EC 2.3.1.85
   acyl carrier protein + Malonyl-CoA <-> Coenzyme A + Malonyl-[acyl-carrier protein]  (cytoplasm)
   Genes: ERR1022330.contigs.RAST.CDS.2667
   MetaNetX MNXR35619

3. Acetyl Coenzyme A Acp Transacylase, EC 2.3.1.38
   acyl carrier protein + Acetyl-CoA <-> Acetyl-ACP + Coenzyme A  (cytoplasm)
   Genes: (ERR1022330.contigs.RAST.CDS.2285 or ERR1022330.contigs.RAST.CDS.2879 or ERR1022330.contigs.RAST.CDS.1072) and ERR1022330.contigs.RAST.CDS.3746
   MetaNetX MNXR35617